Gluconeogenesis in Secundilactobacillus collinoides

Class: Carbohydrate biosynthesis. Proteins placed by automatic annotation (unreviewed entries).

Member: glucose-6-phosphate isomerase (EC 5.3.1.9). Genes: pgi (TY91_08875, A0A161XTY8), pgi (TY91_11125, A0A166GGP8)
  alpha-D-glucose 6-phosphate = beta-D-fructose 6-phosphate [RHEA:11816]
Member: triose-phosphate isomerase (EC 5.3.1.1). Genes: tpiA (TY91_05815, A0A166H6H6)
  D-glyceraldehyde 3-phosphate = dihydroxyacetone phosphate [RHEA:18585]
